A KEGG organism pathway
Organism: Alteromonas pelagimontana (Prokaryotes > Bacteria > other Gammaproteobacteria > Alteromonas)
Derived from the reference map by orthology, which does not show that the pathway is active here.

Genes:
* CA267_011530: hypothetical protein [K01201; EC 3.2.1.45]
* CA267_004915: beta-glucuronidase [K01195; EC 3.2.1.31]
* CA267_006545: family 20 glycosylhydrolase [K12373; EC 3.2.1.52]

Name of this pathway: Lysosome - Alteromonas pelagimontana
KEGG pathway apel04142
Class: Cellular Processes > Transport and catabolism

Lysosomes are membrane-delimited organelles in animal cells serving as the cell's main digestive compartment to which all sorts of macromolecules are delivered for degradation. They contain more than 40 hydrolases in an acidic environment (pH of about 5). After synthesis in the ER, lysosomal enzymes are decorated with mannose-6-phosphate residues, which are recognized by mannose-6-phosphate receptors in the trans-Golgi network. They are packaged into clathrin-coated vesicles and are transported to late endosomes. Substances for digestion are acquired by the lysosomes via a series of processes including endocytosis, phagocytosis, and autophagy.
